Organism: Spirodela polyrhiza
Source: MapMan bin assignment (PLAZA 5.0)

Genes assigned to this bin (1):
- Spipo14G0026000

MapMan bin: Nutrient uptake > nitrogen assimilation > nitrate uptake system > nitrate-CPK-NLP signalling network > transcription factor (NLP6/7)
Identifier: 25.1.2.4.2
Parent bin: Nutrient uptake > nitrogen assimilation > nitrate uptake system > nitrate-CPK-NLP signalling network
